Regulon: Scf00076.g7110 targets
Species: Utricularia gibba
Database: PlantRegMap
Method: promoter motif matches that lie in conserved elements or pass the FunTFBS conservation filter

Targets with a functional binding site (FunTFBS) (1):
Scf01076.g23605

Targets with a motif in a conserved element (15):
Scf00417.g17320, Scf00598.g19920, Scf00195.g12161, Scf00568.g19560, Scf00094.g8162, Scf00005.g965, Scf00403.g17073, Scf00035.g4252, Scf00194.g12118, Scf00205.g12508, Scf00229.g13245, Scf00840.g22159, Scf00195.g12160, Scf00033.g4030, Scf00568.g19559
